# beta-Lactam resistance - Hydrogenibacillus sp. N12
KEGG pathway hyi01501
Organism: Hydrogenibacillus sp. N12 (Prokaryotes > Bacteria > Bacilli > Hydrogenibacillus)
Derived from the reference map by orthology, which does not show that the pathway is active here.
Class: Human Diseases > Drug resistance: antimicrobial

## Interactions and regulation (reference wiring, genes placed by orthology)
  Key: -> activation, -| inhibition, => induced expression, =| repressed expression, --- binding, -+- dissociation, ..> indirect effect, -/- lost interaction, ... state change.
  beta-Lactam antibiotics -| K2M58_09970 [pbp1b]; the complex of K2M58_11555 [acrB] + K2M58_11560 [acrA]
  beta-Lactam antibiotics -> K2M58_09655 [oppA] group (K2M58_09655 [oppA], K2M58_09650 [oppB], K2M58_09640 [oppD], K2M58_09635 [oppF]) (indirect effect)

## Genes
  K2M58_09655: peptide ABC transporter substrate-binding protein [K15580]
  K2M58_09650: ABC transporter permease [K15581]
  K2M58_09640: ABC transporter ATP-binding protein [K15583]
  K2M58_09635: ATP-binding cassette domain-containing protein [K10823]
  K2M58_11560: efflux RND transporter periplasmic adaptor subunit [K03585]
  K2M58_11555: efflux RND transporter permease subunit [K18138]
  K2M58_09970: transglycosylase domain-containing protein [K03693]
